Organism: Candidatus Tachikawaea gelatinosa. Proteins placed by automatic annotation (unreviewed entries).

Sub-pathway: S-adenosyl-L-methionine from L-methionine
Step 1 of 1: methionine adenosyltransferase (EC 2.5.1.6). Genes: metK (TGUWTKB_4550, A0A090BWI8)
  L-methionine + ATP + H2O = S-adenosyl-L-methionine + phosphate + diphosphate [RHEA:21080]

Pathway: S-adenosyl-L-methionine biosynthesis (amino-acid biosynthesis) in Candidatus Tachikawaea gelatinosa.
